Dimethylallyl diphosphate biosynthesis in Extensimonas vulgaris

Class: Isoprenoid biosynthesis. Proteins placed by automatic annotation (unreviewed entries).

Sub-pathway: dimethylallyl diphosphate from (2E)-4-hydroxy-3-methylbutenyl diphosphate
Step 1 of 1: 4-hydroxy-3-methylbut-2-enyl diphosphate reductase (EC 1.17.7.4). Genes: ispH (DFR45_10744, A0A369ANE4)
  dimethylallyl diphosphate + 2 oxidized [2Fe-2S]-[ferredoxin] + H2O = (2E)-4-hydroxy-3-methylbut-2-enyl diphosphate + 2 reduced [2Fe-2S]-[ferredoxin] + 2 H(+) [RHEA:24825]
  isopentenyl diphosphate + 2 oxidized [2Fe-2S]-[ferredoxin] + H2O = (2E)-4-hydroxy-3-methylbut-2-enyl diphosphate + 2 reduced [2Fe-2S]-[ferredoxin] + 2 H(+) [RHEA:24488]
